Organism: Tripterygium wilfordii
Source: MapMan bin assignment (PLAZA 5.0)

Genes assigned to this bin (5):
TWI09G0111, TWI23G0133, TWI53G1878, TWI59G0955, TWI73G0319

MapMan bin: Protein biosynthesis > ribosome biogenesis > large ribosomal subunit (LSU) > LSU proteome > component RPL11
Identifier: 17.1.2.1.11
Parent bin: Protein biosynthesis > ribosome biogenesis > large ribosomal subunit (LSU) > LSU proteome
